# Solute transport > channels > MIP family > small basic intrinsic protein (SIP)

Organism: Cardamine hirsuta
Source: MapMan bin assignment (PLAZA 5.0)

Genes assigned to this bin (3):
- CARHR078220
- CARHR167100
- CARHR194760

Identifier: 24.3.1.4
Parent bin: Solute transport > channels > MIP family
